L-proline degradation into L-glutamate in Kineobactrum salinum

Class: Amino-acid degradation. Proteins placed by automatic annotation (unreviewed entries).

Sub-pathway: L-glutamate from L-proline
Step 2 of 2: L-glutamate gamma-semialdehyde dehydrogenase (EC 1.2.1.88); proline dehydrogenase (EC 1.5.5.2). Genes: putA (G3T16_19495, A0A6C0U7F3)
  L-glutamate 5-semialdehyde + NAD(+) + H2O = L-glutamate + NADH + 2 H(+) [RHEA:30235]
  L-proline + a quinone = (S)-1-pyrroline-5-carboxylate + a quinol + H(+) [RHEA:23784]
